Glycine, serine and threonine metabolism - Cedecea neteri SSMD04
KEGG pathway cnt00260
Organism: Cedecea neteri SSMD04 (Prokaryotes > Bacteria > Enterobacteria > Cedecea)
Genes are placed on KEGG's reference pathway by orthology. The organism may not use every step.
Class: Metabolism > Amino acid metabolism

Serine is derived from 3-phospho-D-glycerate, an intermediate of glycolysis, and glycine is derived from serine. Threonine is an essential amino acid, which animals cannot synthesize. In bacteria and plants, threonine is derived from aspartate.

[Threonine biosynthesis, aspartate => homoserine => threonine (module M00018, complete in this genome)]
(1) L-Aspartate => 4-Phospho-L-aspartate. ATP + L-Aspartate <=> ADP + 4-Phospho-L-aspartate (R00480, EC 2.7.2.4). Catalysed by aspartate kinase: JT31_11125; bifunctional aspartokinase / homoserine dehydrogenase 1: thrA (JT31_09135); bifunctional aspartokinase / homoserine dehydrogenase 2: metL (JT31_11910).
(2) 4-Phospho-L-aspartate => L-Aspartate 4-semialdehyde. L-Aspartate 4-semialdehyde + Orthophosphate + NADP+ <=> 4-Phospho-L-aspartate + NADPH + H+ (R02291, EC 1.2.1.11). Catalysed by aspartate-semialdehyde dehydrogenase: JT31_13770.
(3) L-Aspartate 4-semialdehyde <=> L-Homoserine. L-Homoserine + NAD+ <=> L-Aspartate 4-semialdehyde + NADH + H+ (R01773, EC 1.1.1.3). Catalysed by bifunctional aspartokinase / homoserine dehydrogenase 1: thrA; bifunctional aspartokinase / homoserine dehydrogenase 2: metL. Alternatively: L-Homoserine + NADP+ <=> L-Aspartate 4-semialdehyde + NADPH + H+ (R01775, EC 1.1.1.3). Catalysed by bifunctional aspartokinase / homoserine dehydrogenase 1: thrA; bifunctional aspartokinase / homoserine dehydrogenase 2: metL.
(4) L-Homoserine => O-Phospho-L-homoserine. ATP + L-Homoserine <=> ADP + O-Phospho-L-homoserine (R01771, EC 2.7.1.39). Catalysed by homoserine kinase: JT31_09130.
(5) O-Phospho-L-homoserine => L-Threonine. O-Phospho-L-homoserine + H2O <=> L-Threonine + Orthophosphate (R01466, EC 4.2.3.1). Catalysed by threonine synthase: JT31_09125.

[Serine biosynthesis, glycerate-3P => serine (module M00020, complete in this genome)]
(1) 3-Phospho-D-glycerate <=> 3-Phosphonooxypyruvate. 3-Phospho-D-glycerate + NAD+ <=> 3-Phosphonooxypyruvate + NADH + H+ (R01513, EC 1.1.1.95). Catalysed by D-3-phosphoglycerate dehydrogenase / 2-oxoglutarate reductase: JT31_04810, JT31_15990.
(2) 3-Phosphonooxypyruvate <=> O-Phospho-L-serine. O-Phospho-L-serine + 2-Oxoglutarate <=> 3-Phosphonooxypyruvate + L-Glutamate (R04173, EC 2.6.1.52). Catalysed by phosphoserine aminotransferase: JT31_05190.
(3) O-Phospho-L-serine => L-Serine. O-Phospho-L-serine + H2O <=> L-Serine + Orthophosphate (R00582, EC 3.1.3.3). Catalysed by phosphoserine phosphatase: serB (JT31_09230).

[Betaine biosynthesis, choline => betaine (module M00555, complete in this genome)]
(1) Choline => Betaine aldehyde. Choline + Acceptor <=> Betaine aldehyde + Reduced acceptor (R01025, EC 1.1.99.1). Catalysed by choline dehydrogenase: JT31_00970.
(2) Betaine aldehyde => Betaine. Betaine aldehyde + NAD+ + H2O <=> Betaine + NADH + 2 H+ (R02565, EC 1.2.1.8). Catalysed by betaine-aldehyde dehydrogenase: JT31_00965, JT31_18845. Alternatively: Betaine aldehyde + NADP+ + H2O <=> Betaine + NADPH + 2 H+ (R02566, EC 1.2.1.8). Catalysed by betaine-aldehyde dehydrogenase: JT31_00965, JT31_18845.

[Glycine cleavage system (module M00621, complete in this genome)]
(1) Glycine + Lipoylprotein <=> [Protein]-S8-aminomethyldihydrolipoyllysine + CO2 (R03425, EC 1.4.4.2). Catalysed by glycine cleavage system P protein (glycine dehydrogenase): JT31_16035.
(2) [Protein]-S8-aminomethyldihydrolipoyllysine + Tetrahydrofolate <=> Dihydrolipoylprotein + 5,10-Methylenetetrahydrofolate + Ammonia (R04125, EC 2.1.2.10). Catalysed by glycine cleavage system T protein (aminomethyltransferase): gcvT (JT31_16025).
(3) Dihydrolipoylprotein => Lipoylprotein. Dihydrolipoylprotein + NAD+ <=> Lipoylprotein + NADH + H+ (R03815, EC 1.8.1.4). Catalysed by dihydrolipoyl dehydrogenase: JT31_08665.
(4) From the substrate of step 2: Glycine + Tetrahydrofolate => Ammonia + 5,10-Methylenetetrahydrofolate. Glycine + Tetrahydrofolate + NAD+ <=> 5,10-Methylenetetrahydrofolate + Ammonia + CO2 + NADH + H+ (R01221, EC 1.4.1.27). Catalysed by glycine cleavage system P protein (glycine dehydrogenase): JT31_16035; dihydrolipoyl dehydrogenase: JT31_08665; glycine cleavage system T protein (aminomethyltransferase): gcvT; glycine cleavage system H protein: JT31_16030.

[Cysteine biosynthesis, homocysteine + serine => cysteine (module M00338, complete in this genome)]
(1) L-Serine + L-Homocysteine => L-Cystathionine. L-Serine + L-Homocysteine <=> L-Cystathionine + H2O (R01290, EC 4.2.1.22). Catalysed by cystathionine beta-synthase: JT31_00800.
(2) L-Cystathionine <=> L-Cysteine. L-Cystathionine + H2O <=> L-Cysteine + Ammonia + 2-Oxobutanoate (R01001, EC 4.4.1.1). Catalysed by cystathionine gamma-lyase: JT31_00795.

[Further reactions]
L-Aspartate 4-semialdehyde => L-2,4-Diaminobutanoate. L-Glutamate + L-Aspartate 4-semialdehyde <=> 2-Oxoglutarate + L-2,4-Diaminobutanoate (R06977, EC 2.6.1.76). Catalysed by diaminobutyrate-2-oxoglutarate transaminase: JT31_10940.
Glycine <=> L-Serine. 5,10-Methylenetetrahydrofolate + Glycine + H2O <=> Tetrahydrofolate + L-Serine (R00945, EC 2.1.2.1). Catalysed by glycine hydroxymethyltransferase: JT31_17620.
L-Serine => Pyruvate. L-Serine <=> Pyruvate + Ammonia (R00220, EC 4.3.1.17, 4.3.1.19). Catalysed by L-serine dehydratase: JT31_16480, JT31_22135; threonine dehydratase: JT31_11755, JT31_15945.
L-2,4-Diaminobutanoate => 1,3-Diaminopropane. L-2,4-Diaminobutanoate <=> 1,3-Diaminopropane + CO2 (R07650, EC 4.1.1.86). Catalysed by L-2,4-diaminobutyrate decarboxylase: JT31_10945.
L-Threonine <=> Glycine. L-Threonine <=> Glycine + Acetaldehyde (R00751, EC 4.1.2.48). Catalysed by threonine aldolase: JT31_05355.
Glycine <=> L-2-Amino-3-oxobutanoic acid. Acetyl-CoA + Glycine <=> CoA + L-2-Amino-3-oxobutanoic acid (R00371, EC 2.3.1.29). Catalysed by glycine C-acetyltransferase: JT31_12125.
Aminoacetone => Methylglyoxal. Aminoacetone + H2O + Oxygen <=> Methylglyoxal + Ammonia + Hydrogen peroxide (R02529, EC 1.4.3.21). Catalysed by primary-amine oxidase: tynA (JT31_00450).
Glycine <=> L-Allothreonine. L-Allothreonine <=> Glycine + Acetaldehyde (R06171, EC 4.1.2.48). Catalysed by threonine aldolase: JT31_05355.
L-Allothreonine => L-2-Amino-3-oxobutanoic acid. L-Allothreonine + NADP+ <=> L-2-Amino-3-oxobutanoic acid + NADPH + H+ (R10851, EC 1.1.1.381). Catalysed by 3-hydroxy acid dehydrogenase / malonic semialdehyde reductase: JT31_01695.
L-Threonine => 2-Oxobutanoate. L-Threonine <=> 2-Oxobutanoate + Ammonia (R00996, EC 4.3.1.19). Catalysed by threonine dehydratase: JT31_11755, JT31_15945.
L-Threonine => L-2-Amino-3-oxobutanoic acid. L-Threonine + NAD+ <=> L-2-Amino-3-oxobutanoic acid + NADH + H+ (R01465, EC 1.1.1.103). Catalysed by threonine 3-dehydrogenase: tdh (JT31_12120).
L-Serine <=> D-Serine (R00589, EC 5.1.1.10). Catalysed by amino-acid racemase: JT31_16280.
D-Serine <=> Pyruvate. D-Serine <=> Pyruvate + Ammonia (R00221, EC 4.3.1.18). Catalysed by D-serine dehydratase: JT31_13160.
L-Serine => L-Cysteine. L-Serine + Hydrogen sulfide <=> L-Cysteine + H2O (R00891, EC 4.2.1.22). Catalysed by cystathionine beta-synthase: JT31_00800.
L-Serine => Phosphatidylserine. CDP-diacylglycerol + L-Serine <=> CMP + Phosphatidylserine (R01800, EC 2.7.8.8). Catalysed by CDP-diacylglycerol---serine O-phosphatidyltransferase: pssA (JT31_17325).
L-Serine => L-Tryptophan. L-Serine + Indoleglycerol phosphate <=> L-Tryptophan + D-Glyceraldehyde 3-phosphate + H2O (R02722, EC 4.2.1.20). Catalysed by tryptophan synthase alpha chain: JT31_23070; tryptophan synthase beta chain: JT31_23075.
D-Glycerate <=> Hydroxypyruvate. D-Glycerate + NAD+ <=> Hydroxypyruvate + NADH + H+ (R01388, EC 1.1.1.81). Catalysed by glyoxylate/hydroxypyruvate/2-ketogluconate reductase: JT31_12785; glyoxylate/hydroxypyruvate reductase: ghrA (JT31_04630).
D-Glycerate <=> Hydroxypyruvate. D-Glycerate + NADP+ <=> Hydroxypyruvate + NADPH + H+ (R01392, EC 1.1.1.79, 1.1.1.81). Catalysed by glyoxylate/hydroxypyruvate/2-ketogluconate reductase: JT31_12785; glyoxylate/hydroxypyruvate reductase: ghrA.
D-Glycerate => 2-Phospho-D-glycerate. D-Glycerate + ATP <=> 2-Phospho-D-glycerate + ADP (R08572, EC 2.7.1.165). Catalysed by glycerate 2-kinase: JT31_14705.
2-Phospho-D-glycerate <=> 3-Phospho-D-glycerate (R01518, EC 5.4.2.11, 5.4.2.12). Catalysed by 2,3-bisphosphoglycerate-dependent phosphoglycerate mutase: gpmA (JT31_06095); 2,3-bisphosphoglycerate-independent phosphoglycerate mutase: JT31_12105; 2,3-bisphosphoglycerate-dependent phosphoglycerate mutase: JT31_09195.

[Compounds on the reference map, across all species]
CO2; Ammonia; Pyruvate; Glycine; Glyoxylate; L-Aspartate; L-Serine; L-Tryptophan; L-Cysteine; Tetrahydrofolate; 2-Oxobutanoate; Choline; 5,10-Methylenetetrahydrofolate; Hydroxypyruvate; L-Threonine; 3-Phospho-D-glycerate; Sarcosine; D-Glycerate; L-Homoserine; Creatine; 5-Aminolevulinate; L-Aspartate 4-semialdehyde; Methylglyoxal; Betaine aldehyde; Guanidinoacetate; 2-Phospho-D-glycerate; Betaine; D-Serine; 1,3-Diaminopropane; O-Phospho-L-serine; N,N-Dimethylglycine; O-Phospho-L-homoserine; [Protein]-S8-aminomethyldihydrolipoyllysine; Aminoacetone; Lipoylprotein; L-Cystathionine; Phosphatidylserine; Dihydrolipoylprotein; 4-Phospho-L-aspartate; (R)-1-Aminopropan-2-ol; 3-Phosphonooxypyruvate; L-2,4-Diaminobutanoate; L-2-Amino-3-oxobutanoic acid; L-Allothreonine; Ectoine; N(gamma)-Acetyldiaminobutyrate; 5-Hydroxyectoine; N(alpha)-Acetyl-L-2,4-diaminobutyrate

[Modules complete in this genome]
Serine biosynthesis, glycerate-3P => serine (M00020)
Cysteine biosynthesis, homocysteine + serine => cysteine (M00338)
Threonine biosynthesis, aspartate => homoserine => threonine (M00018)
Betaine biosynthesis, choline => betaine (M00555)
Glycine cleavage system (M00621)

[Related pathways]
Glycolysis / Gluconeogenesis; Citrate cycle (TCA cycle); Purine metabolism; Alanine, aspartate and glutamate metabolism; Cysteine and methionine metabolism; Valine, leucine and isoleucine biosynthesis; Lysine biosynthesis; Arginine and proline metabolism; Cyanoamino acid metabolism; D-Amino acid metabolism; Glycerophospholipid metabolism; Sphingolipid metabolism; Pyruvate metabolism; Glyoxylate and dicarboxylate metabolism; Propanoate metabolism; Methane metabolism; Porphyrin metabolism; Sulfur metabolism
